Gibberellin biosynthesis III (early C-13 hydroxylation)

Organism: Cajanus cajan
Source: Plant Reactome R-CCA-1119294; GO: gibberellin biosynthetic process (GO:0009686)

Inferred computationally, by protein orthology, from the curated rice pathway; names of forms and residue numbers follow that pathway's proteins.

Part of: Hormone signaling, transport, and metabolism

Steps in order:

Step 1: GA53+O2+alpha-ketoglutarate->GA44+CO2+succinate
Inputs: GA53 + O2 + 2OG
Outputs: GA44 + CO2 + SUCCA
Location: cytosol
Catalyst: gibberellin 20-oxidase, gibberellin 2-beta-dioxygenase activity (EC 1.14.11.13)
Where:
  GA53 = gibberellin A53
  2OG = 2-oxoglutarate(2-)
  GA44 = gibberellin A44
  SUCCA = succinate(2-)
  gibberellin 20-oxidase = any of Homologues of gibberellin 2-beta-dioxygenase 7 (LOC_OS07G01340.1), C.cajan_41521
  Homologues of gibberellin 2-beta-dioxygenase 7 (LOC_OS07G01340.1) = any of C.cajan_32498, C.cajan_32500, C.cajan_07577
Followed by: step 2

Step 2: GA44+alpha-ketoglutarate+O2->GA19+succinate+CO2
Inputs: GA44 + O2 + 2OG
Outputs: GA19 + CO2 + SUCCA
Location: cytosol
Catalyst: gibberellin 20-oxidase, gibberellin 2-beta-dioxygenase activity (EC 1.14.11.13)
Where:
  GA19 = gibberellin A19
Followed by: step 4, step 3

Step 3: GA19+O2+alpha-ketoglutarate->GA20+CO2+succinate
Inputs: GA19 + O2 + 2OG
Outputs: GA20 + CO2 + SUCCA
Location: cytosol
Where:
  GA20 = gibberellin A20

Step 4: GA19+O2+alpha-ketoglutarate->GA17+succinate+CO2
Inputs: GA19 + O2 + 2OG
Outputs: GA17 + CO2 + SUCCA
Location: cytosol
Catalyst: gibberellin 20-oxidase, gibberellin 2-beta-dioxygenase activity (EC 1.14.11.13)
Where:
  GA17 = gibberellin A17

Participating genes (4): C.cajan_07577, C.cajan_32498, C.cajan_32500, C.cajan_41521